iron reduction and absorption

Organism: Anacardium occidentale
Source: CashewCyc enzyme list, placed on PMN pathways by enzyme name (computationally predicted pathway/genome database)

Reactions in order:
1. 2 siderophore-bound Fe(III) + NADH => 2 siderophore-bound Fe(II) + NAD+ + H+ (EC 1.16.1.7; FERRIC-CHELATE-REDUCTASE-RXN)
   enzyme: ferric-chelate reductase (NADH), encoded by Anaoc.0707s0013, Anaoc.0707s0014, Anaoc.0003s0866, Anaoc.0002s1985, Anaoc.0006s1797, Anaoc.0021s0162, Anaoc.0004s1785, Anaoc.0662s0006
2. a siderophore-bound Fe(II) + H+ => a siderophore + Fe2+ (RXN-14960; spontaneous)
3. 2 Fe2+ [out] => 2 Fe2+ [in] (TRANS-RXN-171; location: extracellular space to cytosol)
   enzyme: iron regulated transporter, encoded by Anaoc.0003s0530

Genes (9): Anaoc.0707s0013, Anaoc.0707s0014, Anaoc.0003s0866, Anaoc.0002s1985, Anaoc.0006s1797, Anaoc.0021s0162, Anaoc.0004s1785, Anaoc.0662s0006, Anaoc.0003s0530

Identifier: PWY-5934
Synonyms: Fe(III)-reduction; Fe(II) transport; Fe(III)-chelation and Fe(II) transport; strategy I iron uptake
Pathway class: Iron Metabolism
Evidence in the reference record: experimental
References: PMID 10067892, 11389759, 12084823

Summary (from the reference record of this pathway):
Iron deficiency effects all aspects of plant development especially photosynthesis, respiration, and growth processes. Though abundant in soil iron is frequently in an insoluble form and consequently plants have evolved several tightly regulated strategies to absorb this vital micronutrient. Chelation of Fe3+ by secreted molecules from the plant roots is one such strategy [PMID 17449639]. Under low Fe conditions an iron chelate reductase is induced wich reduce the Fe3+ to Fe2+. This is then taken into the plant by Fe-regulated transporters in the roots, this mechanism is wide spread in non graminaceous plants.
